L-serine biosynthesis in Taylorella asinigenitalis MCE3

Class: Amino-acid biosynthesis. Proteins placed by automatic annotation (unreviewed entries).

Sub-pathway: L-serine from 3-phospho-D-glycerate
Step 1 of 3: phosphoglycerate dehydrogenase (EC 1.1.1.95); 2-oxoglutarate reductase (EC 1.1.1.399). Genes: TASI_1558 (G4QBV1)
  (2R)-3-phosphoglycerate + NAD(+) = 3-phosphooxypyruvate + NADH + H(+) [RHEA:12641]
  (R)-2-hydroxyglutarate + NAD(+) = 2-oxoglutarate + NADH + H(+) [RHEA:49612]
Step 2 of 3: phosphoserine transaminase (EC 2.6.1.52). Genes: serC (TASI_0605, G4QAR9)
  O-phospho-L-serine + 2-oxoglutarate = 3-phosphooxypyruvate + L-glutamate [RHEA:14329]
  4-(phosphooxy)-L-threonine + 2-oxoglutarate = (R)-3-hydroxy-2-oxo-4-phosphooxybutanoate + L-glutamate [RHEA:16573]
Step 3 of 3: phosphoserine phosphatase (EC 3.1.3.3). Genes: TASI_0497 (G4QAA3)
  O-phospho-D-serine + H2O = D-serine + phosphate [RHEA:24873]
  O-phospho-L-serine + H2O = L-serine + phosphate [RHEA:21208]
